# Lipid metabolism > lipid A biosynthesis > lipid-A-disaccharide synthase (LpxB)

Organism: Allium sativum
Source: MapMan bin assignment (PLAZA 5.0)

Genes assigned to this bin (1):
- Asa4G03772

Identifier: 5.6.4
Parent bin: Lipid metabolism > lipid A biosynthesis
